Menaquinone biosynthesis in Haloplanus vescus

Class: Quinol/quinone metabolism. Proteins placed by automatic annotation (unreviewed entries).

Sub-pathway: menaquinol from 1,4-dihydroxy-2-naphthoate
Step 1 of 2: 1,4-dihydroxy-2-naphthoate polyprenyltransferase (EC 2.5.1.74). Genes: menA (SAMN04488065_0361, A0A1H3VYY1)
  an all-trans-polyprenyl diphosphate + 1,4-dihydroxy-2-naphthoate + H(+) = a 2-demethylmenaquinol + CO2 + diphosphate [RHEA:26478]

Not placed at a step:
Member: o-succinylbenzoate synthase (EC 4.2.1.113). Genes: menC (SAMN04488065_0362, A0A1H3VX91)
  (1R,6R)-6-hydroxy-2-succinyl-cyclohexa-2,4-diene-1-carboxylate = 2-succinylbenzoate + H2O [RHEA:10196]
Member: o-succinylbenzoate--CoA ligase (EC 6.2.1.26). Genes: menE (SAMN04488065_0200, A0A1H3VR81)
  2-succinylbenzoate + ATP + CoA = 2-succinylbenzoyl-CoA + AMP + diphosphate [RHEA:17009]
Member: 2-succinyl-5-enolpyruvyl-6-hydroxy-3-cyclohexene-1-carboxylic-acid synthase (EC 2.2.1.9). Genes: menD (SAMN04488065_0356, A0A1H3VYR0)
  isochorismate + 2-oxoglutarate + H(+) = 5-enolpyruvoyl-6-hydroxy-2-succinyl-cyclohex-3-ene-1-carboxylate + CO2 [RHEA:25593]
Member: 1,4-dihydroxy-2-naphthoyl-CoA synthase (EC 4.1.3.36). Genes: menB (SAMN04488065_0358, A0A1H3VWZ0)
  2-succinylbenzoyl-CoA + H(+) = 1,4-dihydroxy-2-naphthoyl-CoA + H2O [RHEA:26562]
